CMP-3-deoxy-D-manno-octulosonate biosynthesis in Pacificispira spongiicola

Class: Nucleotide-sugar biosynthesis. Proteins placed by automatic annotation (unreviewed entries).

Sub-pathway: CMP-3-deoxy-D-manno-octulosonate from 3-deoxy-D-manno-octulosonate and CTP
Step 1 of 1: 3-deoxy-manno-octulosonate cytidylyltransferase (EC 2.7.7.38). Genes: kdsB (HH303_05040, A0A7Y0DZQ5)
  3-deoxy-alpha-D-manno-oct-2-ulosonate + CTP = CMP-3-deoxy-beta-D-manno-octulosonate + diphosphate [RHEA:23448]
